# Carbohydrate metabolism > nucleotide sugar biosynthesis > UDP-D-xylose biosynthesis > UDP-D-apiose / UPD-D-xylose synthetase

Organism: Tripterygium wilfordii
Source: MapMan bin assignment (PLAZA 5.0)

Genes assigned to this bin (3):
- TWI31G1100
- TWI75G1466
- TWI79G0195

Identifier: 3.13.5.2
Parent bin: Carbohydrate metabolism > nucleotide sugar biosynthesis > UDP-D-xylose biosynthesis
